MapMan bin: Secondary metabolism > terpenoids > mevalonate pathway > mevalonate diphosphate decarboxylase
Species: Lupinus albus
Database: MapMan bin assignment (PLAZA 5.0)
Identifier: 9.1.1.6
Parent bin: Secondary metabolism > terpenoids > mevalonate pathway

Genes assigned to this bin (3):
- Lalb_Chr02g0146341
- Lalb_Chr06g0166461
- Lalb_Chr21g0309221
